MapMan bin: RNA processing > RNA modification > mRNA polyadenylation > Cleavage and Polyadenylation Specificity Factor (CPSF) complex > nuclease component CPSF73-II
Species: Lotus japonicus
Database: MapMan bin assignment (MapMan store resource 543)
Identifier: 16.2.2.2.4
Parent bin: RNA processing > RNA modification > mRNA polyadenylation > Cleavage and Polyadenylation Specificity Factor (CPSF) complex

Genes assigned to this bin (3):
- lotjagi1g1v0255900
- lotjagi2g1v0072300
- lotjagi5g1v0053100
